AMP biosynthesis via salvage pathway in Porphyromonas somerae

Class: Purine metabolism. Proteins placed by automatic annotation (unreviewed entries).

Sub-pathway: AMP from ADP
Step 1 of 1: adenylate kinase (EC 2.7.4.3). Genes: adk (HMPREF3185_02129, A0A134AZX6)
  AMP + ATP = 2 ADP [RHEA:12973]
